Lipoprotein biosynthesis (diacylglyceryl transfer) in Streptomyces echinatus

Class: Protein modification. Proteins placed by automatic annotation (unreviewed entries).

Member: phosphatidylglycerol--prolipoprotein diacylglyceryl transferase (EC 2.5.1.145). Genes: lgt (FHS34_007329, A0A7W9Q1D4)
  L-cysteinyl-[prolipoprotein] + a 1,2-diacyl-sn-glycero-3-phospho-(1'-sn-glycerol) = an S-1,2-diacyl-sn-glyceryl-L-cysteinyl-[prolipoprotein] + sn-glycerol 1-phosphate + H(+) [RHEA:56712]
